S-adenosylmethioninamine biosynthesis in Calocera cornea HHB12733

Class: Amine and polyamine biosynthesis. Proteins placed by automatic annotation (unreviewed entries).

Other members. Genes: CALCODRAFT_431834 (A0A165H5J8)
